Thiamine metabolism in Dorea longicatena ERR1022309
Subsystem of AGORA2 Dorea longicatena ERR1022309, a genome-scale metabolic model of Dorea longicatena ERR1022309, version 2.01. It holds 9 reactions and 13 genes.

1. 4-amino-5-hydroxymethyl-2-methylpyrimidine synthetase (AHMMPS)
   5-amino-1-(5-phospho-D-ribosyl)imidazole + Water -> 4-Amino-5-hydroxymethyl-2-methylpyrimidine + glycolaldehyde + 0.5 O2 + hydrogenphosphate  (cytosol)
   Genes: ERR1022309.contigs.RAST.CDS.1587
   MetaNetX MNXR80464

2. hydroxymethylpyrimidine kinase (ATP) (HMPK1), EC 2.7.1.49
   4-Amino-5-hydroxymethyl-2-methylpyrimidine + ATP -> 4-Amino-2-methyl-5-phosphomethylpyrimidine + ADP + proton  (cytosol)
   Genes: ERR1022309.contigs.RAST.CDS.2646
   MetaNetX MNXR2985

3. phosphomethylpyrimidine kinase (PMPK), EC 2.7.4.7
   4-Amino-2-methyl-5-phosphomethylpyrimidine + ATP -> 2-Methyl-4-amino-5-hydroxymethylpyrimidine diphosphate + ADP  (cytosol)
   Genes: ERR1022309.contigs.RAST.CDS.2646
   MetaNetX MNXR69768

4. thiamine-phosphate diphosphorylase (TMPPP), EC 2.5.1.3
   2-Methyl-4-amino-5-hydroxymethylpyrimidine diphosphate + 4-Methyl-5-(2-phosphoethyl)-thiazole + proton -> Diphosphate + Thiamin monophosphate  (cytosol)
   Genes: ERR1022309.contigs.RAST.CDS.2645
   MetaNetX MNXR55960

5. thiamine-phosphate kinase (TMPK), EC 2.7.4.16
   ATP + Thiamin monophosphate -> ADP + Thiamine diphosphate  (cytosol)
   Genes: ERR1022309.contigs.RAST.CDS.2092

6. 4-amino-2-methyl-5-phosphomethylpyrimidine synthetase (AMPMS2)
   5-amino-1-(5-phospho-D-ribosyl)imidazole + Water + Nicotinamide adenine dinucleotide -> 4-Amino-2-methyl-5-phosphomethylpyrimidine + 2 Formate + 3 proton + Nicotinamide adenine dinucleotide - reduced  (cytosol)
   MetaNetX MNXR68362

7. hydroxyethylthiazole kinase (HETZK), EC 2.7.1.50
   4-Methyl-5-(2-hydroxyethyl)-thiazole + ATP -> 4-Methyl-5-(2-phosphoethyl)-thiazole + ADP + proton  (cytosol)
   Genes: ERR1022309.contigs.RAST.CDS.2644
   MetaNetX MNXR2946

8. thiazole phosphate synthesis (THZPSN)
   ATP + L-cysteine + 1-deoxy-D-xylulose 5-phosphate + L-tyrosine -> 4-Hydroxy-benzyl alcohol + 4-Methyl-5-(2-phosphoethyl)-thiazole + L-alanine + AMP + Carbon dioxide + Water + proton + Diphosphate  (cytosol)
   Genes: (ERR1022309.contigs.RAST.CDS.2875 or ERR1022309.contigs.RAST.CDS.796 or ERR1022309.contigs.RAST.CDS.1267 or ERR1022309.contigs.RAST.CDS.1752) and unknown gene and ERR1022309.contigs.RAST.CDS.887 and unknown gene and ERR1022309.contigs.RAST.CDS.886 and ERR1022309.contigs.RAST.CDS.885
   MetaNetX MNXR69971

9. Thiamin Pyrophosphokinase (Ec 2.7.6.2) (TMDPK)
   ATP + Thiamin -> AMP + proton + Thiamine diphosphate  (cytosol)
   Genes: ERR1022309.contigs.RAST.CDS.2594
   KEGG R00619; MetaNetX MNXR104886

Genes: ERR1022309.contigs.RAST.CDS.1587, ERR1022309.contigs.RAST.CDS.2644, ERR1022309.contigs.RAST.CDS.2646, ERR1022309.contigs.RAST.CDS.2875, ERR1022309.contigs.RAST.CDS.796, ERR1022309.contigs.RAST.CDS.1267, ERR1022309.contigs.RAST.CDS.1752, ERR1022309.contigs.RAST.CDS.887, ERR1022309.contigs.RAST.CDS.886, ERR1022309.contigs.RAST.CDS.885, ERR1022309.contigs.RAST.CDS.2594, ERR1022309.contigs.RAST.CDS.2092, ERR1022309.contigs.RAST.CDS.2645